Organism: Rattus norvegicus (translated from human by orthology)
Evidence: text mining, prediction, high-throughput screens or automatic expansion of pathway diagrams; not curated as such by hand

Text-mined or predicted regulation:
1. Transcription factors without a cited paper, each regulates transcription of [this gene product]: A0A8I5ZMQ8 [ARACNe-GTEx, PAZAR, DoRothEA confidence D]; A6HTZ6, A6IBW0, A6J8V5, A6JIQ4, A6JMJ5, A6JNT8, A6KBX3, A6KID6, Atf3, Bclaf1, Bdp1, Brf2, E2f4, E2f6, Ep300, Ets1, F7EYG9, Fosl1, Gata1, Gata2, Gtf2f1, Irf1, Jun, Max, Mxi1, Myc, Nelfe, Nfe2, Nrf1, Rad21, Setdb1, Sin3a, Sirt6, Six5, Smc3, Sp1, Spi1, Tal1, Trim28, Usf2, Xrcc4, Zbtb7a [ENCODE-proximal]; Egr1, Zfp263 [ENCODE-proximal, PAZAR, DoRothEA confidence D]; Esr1, Fos, Foxa1, Foxp1, Gata3, Hnf4a, Tfap2c [PAZAR, DoRothEA confidence D]

Target: Snap29
Identifier: F7FPA1